Organism: Spizellomyces punctatus DAOM BR117. Proteins placed by automatic annotation (unreviewed entries).

Member: sulfate adenylyltransferase (EC 2.7.7.4); adenylyl-sulfate kinase (EC 2.7.1.25). Genes: MET3 (SPPG_04029, A0A0L0HIH3)
  sulfate + ATP + H(+) = adenosine 5'-phosphosulfate + diphosphate [RHEA:18133]
  adenosine 5'-phosphosulfate + ATP = 3'-phosphoadenylyl sulfate + ADP + H(+) [RHEA:24152]

Pathway: sulfate assimilation (sulfur metabolism) in Spizellomyces punctatus DAOM BR117.
